FMN biosynthesis in Thiohalobacter thiocyanaticus

Class: Cofactor biosynthesis. Proteins placed by automatic annotation (unreviewed entries).

Sub-pathway: FMN from riboflavin (ATP route)
Step 1 of 1: riboflavin kinase (EC 2.7.1.26); FAD synthase (EC 2.7.7.2). Genes: FOKN1_0906 (A0A1Z4VNW4), D6C00_04815 (A0A426QHV1)
  riboflavin + ATP = FMN + ADP + H(+) [RHEA:14357]
  FMN + ATP + H(+) = FAD + diphosphate [RHEA:17237]
